GMP biosynthesis via salvage pathway in Roseobacter ponti

Class: Purine metabolism. Proteins placed by automatic annotation (unreviewed entries).

Sub-pathway: GMP from guanine
Step 1 of 1: hypoxanthine phosphoribosyltransferase (EC 2.4.2.8); xanthine phosphoribosyltransferase (EC 2.4.2.22). Genes: gpt (G3256_07065, A0A858SQ96)
  IMP + diphosphate = hypoxanthine + 5-phospho-alpha-D-ribose 1-diphosphate [RHEA:17973]
  GMP + diphosphate = guanine + 5-phospho-alpha-D-ribose 1-diphosphate [RHEA:25424]
  XMP + diphosphate = xanthine + 5-phospho-alpha-D-ribose 1-diphosphate [RHEA:10800]
